L-lysine biosynthesis via DAP pathway in Ulvibacter litoralis

Class: Amino-acid biosynthesis. Proteins placed by automatic annotation (unreviewed entries).

Sub-pathway: (S)-tetrahydrodipicolinate from L-aspartate
Step 1 of 4: aspartate kinase (EC 2.7.2.4). Genes: SAMN05421855_1011030 (A0A1G7DK02)
  L-aspartate + ATP = 4-phospho-L-aspartate + ADP [RHEA:23776]
Step 1 of 4: aspartate kinase (EC 2.7.2.4); homoserine dehydrogenase (EC 1.1.1.3). Genes: SAMN05421855_102739 (A0A1G7FSA3)
  L-aspartate + ATP = 4-phospho-L-aspartate + ADP [RHEA:23776]
  L-homoserine + NADP(+) = L-aspartate 4-semialdehyde + NADPH + H(+) [RHEA:15761]
  L-homoserine + NAD(+) = L-aspartate 4-semialdehyde + NADH + H(+) [RHEA:15757]
Step 2 of 4: aspartate-semialdehyde dehydrogenase (EC 1.2.1.11). Genes: asd (SAMN05421855_101898, A0A1G7DCI1)
  L-aspartate 4-semialdehyde + phosphate + NADP(+) = 4-phospho-L-aspartate + NADPH + H(+) [RHEA:24284]
Step 3 of 4: 4-hydroxy-tetrahydrodipicolinate synthase (EC 4.3.3.7). Genes: dapA (SAMN05421855_10239, A0A1G7ELS7)
  L-aspartate 4-semialdehyde + pyruvate = (2S,4S)-4-hydroxy-2,3,4,5-tetrahydrodipicolinate + H2O + H(+) [RHEA:34171]
Step 4 of 4: 4-hydroxy-tetrahydrodipicolinate reductase (EC 1.17.1.8). Genes: dapB (SAMN05421855_102126, A0A1G7ESJ7)
  (S)-2,3,4,5-tetrahydrodipicolinate + NADP(+) + H2O = (2S,4S)-4-hydroxy-2,3,4,5-tetrahydrodipicolinate + NADPH + H(+) [RHEA:35331]
  (S)-2,3,4,5-tetrahydrodipicolinate + NAD(+) + H2O = (2S,4S)-4-hydroxy-2,3,4,5-tetrahydrodipicolinate + NADH + H(+) [RHEA:35323]

Sub-pathway: DL-2,6-diaminopimelate from LL-2,6-diaminopimelate
Step 1 of 1: diaminopimelate epimerase (EC 5.1.1.7). Genes: dapF (SAMN05421855_10221, A0A1G7EKD6)
  (2S,6S)-2,6-diaminopimelate = meso-2,6-diaminopimelate [RHEA:15393]

Sub-pathway: L-lysine from DL-2,6-diaminopimelate
Step 1 of 1: diaminopimelate decarboxylase (EC 4.1.1.20). Genes: lysA (SAMN05421855_10519, A0A1G7HZQ5)
  meso-2,6-diaminopimelate + H(+) = L-lysine + CO2 [RHEA:15101]
